# Arginine biosynthesis - Aliisedimentitalea scapharcae
KEGG pathway asca00220
Organism: Aliisedimentitalea scapharcae (Prokaryotes > Bacteria > Alphaproteobacteria > Aliisedimentitalea)
Genes are placed on KEGG's reference pathway by orthology. The organism may not use every step.
Class: Metabolism > Amino acid metabolism

[Ornithine biosynthesis, glutamate => ornithine (module M00028, complete in this genome)]
1) L-Glutamate => N-Acetyl-L-glutamate. Acetyl-CoA + L-Glutamate <=> CoA + N-Acetyl-L-glutamate (R00259, EC 2.3.1.1). Catalysed by glutamate N-acetyltransferase / amino-acid N-acetyltransferase: argJ (QEZ52_01565).
2) N-Acetyl-L-glutamate => N-Acetyl-L-glutamate 5-phosphate. ATP + N-Acetyl-L-glutamate <=> ADP + N-Acetyl-L-glutamate 5-phosphate (R02649, EC 2.7.2.8). Catalysed by acetylglutamate kinase: argB (QEZ52_02250).
3) N-Acetyl-L-glutamate 5-phosphate => N-Acetyl-L-glutamate 5-semialdehyde. N-Acetyl-L-glutamate 5-semialdehyde + Orthophosphate + NADP+ <=> N-Acetyl-L-glutamate 5-phosphate + NADPH + H+ (R03443, EC 1.2.1.38). Catalysed by N-acetyl-gamma-glutamyl-phosphate reductase: argC (QEZ52_10040).
4) N-Acetyl-L-glutamate 5-semialdehyde => N-Acetylornithine. N-Acetylornithine + 2-Oxoglutarate <=> N-Acetyl-L-glutamate 5-semialdehyde + L-Glutamate (R02283, EC 2.6.1.11). Catalysed by acetylornithine/N-succinyldiaminopimelate aminotransferase: QEZ52_08615.
5) N-Acetylornithine => L-Ornithine. N-Acetylornithine + H2O <=> Acetate + L-Ornithine (R00669, EC 3.5.1.16). Catalysed by acetylornithine deacetylase: argE (QEZ52_14655), argE (QEZ52_16130), argE (QEZ52_18770), QEZ52_21620, QEZ52_21675. Alternatively: N-Acetylornithine + L-Glutamate <=> L-Ornithine + N-Acetyl-L-glutamate (R02282, EC 2.3.1.35). Catalysed by glutamate N-acetyltransferase / amino-acid N-acetyltransferase: argJ.

[Arginine biosynthesis, ornithine => arginine (module M00844, complete in this genome)]
1) Carbamoyl phosphate + L-Ornithine => L-Citrulline. Carbamoyl phosphate + L-Ornithine <=> Orthophosphate + L-Citrulline (R01398, EC 2.1.3.3). Catalysed by ornithine carbamoyltransferase: argF (QEZ52_08620).
2) L-Citrulline + L-Aspartate => N-(L-Arginino)succinate. ATP + L-Citrulline + L-Aspartate <=> AMP + Diphosphate + N-(L-Arginino)succinate (R01954, EC 6.3.4.5). Catalysed by argininosuccinate synthase: QEZ52_01405.
3) N-(L-Arginino)succinate => L-Arginine + Fumarate. N-(L-Arginino)succinate <=> Fumarate + L-Arginine (R01086, EC 4.3.2.1). Catalysed by argininosuccinate lyase: argH (QEZ52_05120).

[Ornithine-ammonia cycle (module M00978, partly present)]
1) Ammonia => L-Glutamine. ATP + L-Glutamate + Ammonia <=> ADP + Orthophosphate + L-Glutamine (R00253, EC 6.3.1.2). Catalysed by glutamine synthetase: QEZ52_00150, QEZ52_01810, QEZ52_02515, QEZ52_05675, QEZ52_06405, QEZ52_06415, glnA (QEZ52_09355), QEZ52_15595, glnT (QEZ52_19075), QEZ52_22325.
2) L-Glutamine => Carbamoyl phosphate. 2 ATP + L-Glutamine + HCO3- + H2O <=> 2 ADP + Orthophosphate + L-Glutamate + Carbamoyl phosphate (R00575, EC 6.3.5.5). Catalysed by carbamoyl-phosphate synthase large subunit: carB (QEZ52_08420); carbamoyl-phosphate synthase small subunit: carA (QEZ52_07780).
3) Carbamoyl phosphate => L-Citrulline. Reaction R01398 (argF), as in step 1 of module M00844.
4) L-Citrulline => N-(L-Arginino)succinate. Reaction R01954 (QEZ52_01405), as in step 2 of module M00844.
5) N-(L-Arginino)succinate => L-Arginine. Reaction R01086 (argH), as in step 3 of module M00844.
6) L-Arginine => CO2 + Ammonia. Reaction R13308. No gene is listed for this step.

[Further reactions]
- N-Acetyl-L-citrulline => L-Citrulline. N-Acetyl-L-citrulline + H2O <=> Acetate + L-Citrulline (R09107, EC 3.5.1.16). Catalysed by acetylornithine deacetylase: argE, QEZ52_21620, QEZ52_21675.
- L-Arginine => L-Ornithine + Urea. L-Arginine + H2O <=> L-Ornithine + Urea (R00551, EC 3.5.3.1). Catalysed by arginase: rocF (QEZ52_10285).
- L-Glutamate <=> Ammonia. L-Glutamate + NAD+ + H2O <=> 2-Oxoglutarate + Ammonia + NADH + H+ (R00243, EC 1.4.1.3). Catalysed by glutamate dehydrogenase (NAD(P)+): QEZ52_13310, QEZ52_20900.
- L-Glutamate <=> Ammonia. L-Glutamate + NADP+ + H2O <=> 2-Oxoglutarate + Ammonia + NADPH + H+ (R00248, EC 1.4.1.3). Catalysed by glutamate dehydrogenase (NAD(P)+): QEZ52_13310, QEZ52_20900.
- L-Glutamine => Ammonia. L-Glutamine + H2O <=> L-Glutamate + Ammonia (R00256, EC 3.5.1.2, 6.3.5.5). Catalysed by carbamoyl-phosphate synthase large subunit: carB; carbamoyl-phosphate synthase small subunit: carA; phosphoribosylformylglycinamidine synthase subunit PurQ / glutaminase: purQ (QEZ52_12045).
- Urea-1-carboxylate => CO2. Urea-1-carboxylate + H2O <=> 2 CO2 + 2 Ammonia (R00005, EC 3.5.1.54). Catalysed by allophanate hydrolase: QEZ52_18930.
- Urea => Ammonia + HCO3-. Urea + 2 H2O <=> HCO3- + 2 Ammonia (R13420, EC 3.5.1.5). Catalysed by urease subunit alpha: ureC (QEZ52_21785); urease subunit beta: QEZ52_21790; urease subunit gamma: QEZ52_21800.
- 2-Oxoglutarate => L-Glutamate. L-Aspartate + 2-Oxoglutarate <=> Oxaloacetate + L-Glutamate (R00355, EC 2.6.1.1). Catalysed by aspartate aminotransferase: QEZ52_15790, QEZ52_19740; aspartate aminotransferase: QEZ52_18135.

[Modules complete in this genome]
- Ornithine biosynthesis, glutamate => ornithine (M00028)
- Arginine biosynthesis, ornithine => arginine (M00844)
